# DNA replication - Rahnella sikkimica
KEGG pathway rox03030
Organism: Rahnella sikkimica (Prokaryotes > Bacteria > Enterobacteria > Rahnella)
Derived from the reference map by orthology, which does not show that the pathway is active here.
Class: Genetic Information Processing > Replication and repair

A complex network of interacting proteins and enzymes is required for DNA replication. Generally, DNA replication follows a multistep enzymatic pathway. At the DNA replication fork, a DNA helicase (DnaB or MCM complex) precedes the DNA synthetic machinery and unwinds the duplex parental DNA in cooperation with the SSB or RPA. On the leading strand, replication occurs continuously in a 5 to 3 direction, whereas on the lagging strand, DNA replication occurs discontinuously by synthesis and joining of short Okazaki fragments. In prokaryotes, the leading strand replication apparatus consists of a DNA polymerase (pol III core), a sliding clamp (beta), and a clamp loader (gamma delta complex). The DNA primase (DnaG) is needed to form RNA primers. Normally, during replication of the lagging-strand DNA template, an RNA primer is removed either by an RNase H or by the 5 to 3 exonuclease activity of DNA pol I, and the DNA ligase joins the Okazaki fragments. In eukaryotes, three DNA polymerases (alpha, delta, and epsilon) have been identified. DNA primase forms a permanent complex with DNA polymerase alpha. PCNA and RFC function as a clamp and a clamp loader. FEN 1 and RNase H1 remove the RNA from the Okazaki fragments and DNA ligase I joins the DNA.

Genes:
- BV494_01145: DNA polymerase II [K02345; EC 2.7.7.7]
- BV494_09355: DNA polymerase III subunit theta [K02345; EC 2.7.7.7]
- BV494_21345: DNA polymerase III subunit alpha [K02337; EC 2.7.7.7]
- BV494_11670: DNA polymerase III subunit gamma/tau [K02343; EC 2.7.7.7]
- BV494_09690: DNA polymerase III subunit delta' [K02341; EC 2.7.7.7]
- BV494_11150: DNA polymerase III subunit delta [K02340; EC 2.7.7.7]
- BV494_13920: DNA polymerase III subunit psi [K02344; EC 2.7.7.7]
- BV494_19545: DNA polymerase III subunit chi [K02339; EC 2.7.7.7]
- BV494_16660: DNA polymerase III subunit beta [K02338; EC 2.7.7.7]
- BV494_04630: DNA helicase [K02314; EC 5.6.2.3]
- BV494_18605: replicative DNA helicase [K02314; EC 5.6.2.3]
- BV494_19930: DNA primase [K02316; EC 2.7.7.101]
- BV494_04545: ssDNA-binding protein [K03111]
- BV494_18665: ssDNA-binding protein [K03111]
- BV494_24450: hypothetical protein [K03111]
- BV494_21340: ribonuclease HII [K03470; EC 3.1.26.4]
- BV494_16935: DNA polymerase I [K02335; EC 2.7.7.7]
- ligA (BV494_00810): DNA ligase (NAD(+)) LigA [K01972; EC 6.5.1.2]
- BV494_17045: DNA ligase B [K01972; EC 6.5.1.2]
